EMBL GEMs Mucilaginibacter pedocola TBZ30: 4 hydroxyphenylacetate catabolism
Organism: Mucilaginibacter pedocola TBZ30
7 reactions and 2 genes.
The model file names no subsystems; reactions are grouped by the subsystem or pathway that their identifiers have in BiGG, VMH, KEGG or MetaCyc, so a group may be only a fragment of its pathway.

1. 4 hydroxyphenylacetate 3 monooxygenase FADH2, EC 1.14.14.9
   FADH2 + O2 + 4-Hydroxyphenylacetate -> FAD + H2O + 3-4-Dihydroxyphenylacetate  (cytosol)

2. 3 4 dihydroxyphenylacetate 2 3 dioxygenase, EC 1.13.11.15
   O2 + 3-4-Dihydroxyphenylacetate -> H+ + 2-Hydroxy-5-carboxymethylmuconate-Semialdehyde  (cytosol)

3. 4 carboxy 2 hydroxymuconate 6 semialdehyde dehydrogenase, EC 1.2.1.60
   H2O + NAD+ + 2-Hydroxy-5-carboxymethylmuconate-Semialdehyde -> 2 H+ + NADH + 5-Carboxymethyl-2-hydroxymuconate  (cytosol)

4. 5 carboxymethyl 2 hydroxymuconate delta isomerase, EC 5.3.3.10
   5-Carboxymethyl-2-hydroxymuconate -> 5-Carboxy-2-oxohept-3-enedioate  (cytosol)
   Genes: WP_078346950.1

5. 5 carboxy 2 oxohept 3 enedioate decarboxylation
   H+ + 5-Carboxy-2-oxohept-3-enedioate -> CO2 + 2-Hydroxyhepta-2-4-dienedioate  (cytosol)
   Genes: WP_078351360.1

6. 2hh24dd hydratase
   H2O + 2-Hydroxyhepta-2-4-dienedioate -> 4-Hydroxy-2-ketopimelate  (cytosol)

7. 4h2kpi Lyase, EC 4.1.2.52
   4-Hydroxy-2-ketopimelate -> Pyruvate + Succinic semialdehyde  (cytosol)

Genes: WP_078346950.1, WP_078351360.1